# Valine, leucine and isoleucine degradation - Planococcus shenhongbingii
KEGG pathway pshe00280
Organism: Planococcus shenhongbingii (Prokaryotes > Bacteria > Bacilli > Planococcus)
Genes are placed on KEGG's reference pathway by orthology. The organism may not use every step.
Only part of this genome's gene assignments is listed here.
Class: Metabolism > Amino acid metabolism

[Leucine degradation, leucine => acetoacetate + acetyl-CoA (module M00036, partly present)]
1) L-Leucine <=> 4-Methyl-2-oxopentanoate. L-Leucine + 2-Oxoglutarate <=> 4-Methyl-2-oxopentanoate + L-Glutamate (R01090, EC 2.6.1.42). Catalysed by branched-chain amino acid aminotransferase: ilvE (QWY16_00625), QWY16_18735.
2) 4-Methyl-2-oxopentanoate + Enzyme N6-(lipoyl)lysine => [Dihydrolipoyllysine-residue (2-methylpropanoyl)transferase] S-(3-methylbutanoyl)dihydrolipoyllysine. 4-Methyl-2-oxopentanoate + Thiamin diphosphate <=> 3-Methyl-1-hydroxybutyl-ThPP + CO2 (R07601, EC 1.2.4.4). Catalysed by 2-oxoisovalerate dehydrogenase E1 component subunit alpha: QWY16_08675; 2-oxoisovalerate dehydrogenase E1 component subunit beta: QWY16_08680. Then: 3-Methyl-1-hydroxybutyl-ThPP + Enzyme N6-(lipoyl)lysine <=> [Dihydrolipoyllysine-residue (2-methylpropanoyl)transferase] S-(3-methylbutanoyl)dihydrolipoyllysine + Thiamin diphosphate (R07602, EC 1.2.4.4). Catalysed by 2-oxoisovalerate dehydrogenase E1 component subunit alpha: QWY16_08675; 2-oxoisovalerate dehydrogenase E1 component subunit beta: QWY16_08680.
3) [Dihydrolipoyllysine-residue (2-methylpropanoyl)transferase] S-(3-methylbutanoyl)dihydrolipoyllysine => 3-Methylbutanoyl-CoA + Enzyme N6-(dihydrolipoyl)lysine. 3-Methylbutanoyl-CoA + Enzyme N6-(dihydrolipoyl)lysine <=> CoA + [Dihydrolipoyllysine-residue (2-methylpropanoyl)transferase] S-(3-methylbutanoyl)dihydrolipoyllysine (R04097, EC 2.3.1.168). Catalysed by 2-oxoisovalerate dehydrogenase E2 component (dihydrolipoyl transacylase): QWY16_08685.
4) Enzyme N6-(dihydrolipoyl)lysine => Enzyme N6-(lipoyl)lysine. Enzyme N6-(dihydrolipoyl)lysine + NAD+ <=> Enzyme N6-(lipoyl)lysine + NADH + H+ (R07618, EC 1.8.1.4). Catalysed by dihydrolipoyl dehydrogenase: lpdA (QWY16_08670), lpdA (QWY16_12305), lpdA (QWY16_13395).
5) From the product of step 3: 3-Methylbutanoyl-CoA => 3-Methylcrotonyl-CoA. 3-Methylbutanoyl-CoA + FAD <=> 3-Methylcrotonyl-CoA + FADH2 (R04095, EC 1.3.8.7). Catalysed by acyl-CoA dehydrogenase: QWY16_02375, QWY16_05700, QWY16_16455.
6) 3-Methylcrotonyl-CoA => 3-Methylglutaconyl-CoA. Reaction R04138.
7) 3-Methylglutaconyl-CoA <=> (S)-3-Hydroxy-3-methylglutaryl-CoA. Reaction R02085.
8) (S)-3-Hydroxy-3-methylglutaryl-CoA => Acetoacetate. (S)-3-Hydroxy-3-methylglutaryl-CoA <=> Acetyl-CoA + Acetoacetate (R01360, EC 4.1.3.4). Catalysed by hydroxymethylglutaryl-CoA lyase: QWY16_12405, QWY16_16515.

[Propanoyl-CoA metabolism, propanoyl-CoA => succinyl-CoA (module M00741, partly present)]
1) Propanoyl-CoA => (S)-Methylmalonyl-CoA. ATP + Propanoyl-CoA + HCO3- <=> ADP + Orthophosphate + (S)-Methylmalonyl-CoA (R01859, EC 6.4.1.3). Catalysed by propionyl-CoA carboxylase beta subunit: QWY16_08725.
2) (S)-Methylmalonyl-CoA <=> (R)-Methylmalonyl-CoA. (R)-Methylmalonyl-CoA <=> (S)-Methylmalonyl-CoA (R02765, EC 5.1.99.1). Catalysed by methylmalonyl-CoA/ethylmalonyl-CoA epimerase: mce (QWY16_08720).
3) (R)-Methylmalonyl-CoA <=> Succinyl-CoA (R00833, EC 5.4.99.2). Catalysed by methylmalonyl-CoA mutase: QWY16_08690, scpA (QWY16_08695).

[Further reactions]
  L-Leucine <=> 4-Methyl-2-oxopentanoate. L-Leucine + H2O + NAD+ <=> 4-Methyl-2-oxopentanoate + Ammonia + NADH + H+ (R01088, EC 1.4.1.9). Catalysed by leucine dehydrogenase: QWY16_08660.
  3-Methyl-2-oxobutanoic acid + Thiamin diphosphate => 2-Methyl-1-hydroxypropyl-ThPP. 3-Methyl-2-oxobutanoic acid + Thiamin diphosphate <=> 2-Methyl-1-hydroxypropyl-ThPP + CO2 (R07599, EC 1.2.4.4). Catalysed by 2-oxoisovalerate dehydrogenase E1 component subunit alpha: QWY16_08675; 2-oxoisovalerate dehydrogenase E1 component subunit beta: QWY16_08680.
  2-Methyl-1-hydroxypropyl-ThPP + Enzyme N6-(lipoyl)lysine <=> [Dihydrolipoyllysine-residue (2-methylpropanoyl)transferase] S-(2-methylpropanoyl)dihydrolipoyllysine + Thiamin diphosphate (R07600, EC 1.2.4.4). Catalysed by 2-oxoisovalerate dehydrogenase E1 component subunit alpha: QWY16_08675; 2-oxoisovalerate dehydrogenase E1 component subunit beta: QWY16_08680.
  (S)-3-Methyl-2-oxopentanoic acid + Thiamin diphosphate => 2-Methyl-1-hydroxybutyl-ThPP. (S)-3-Methyl-2-oxopentanoic acid + Thiamin diphosphate <=> 2-Methyl-1-hydroxybutyl-ThPP + CO2 (R07603, EC 1.2.4.4). Catalysed by 2-oxoisovalerate dehydrogenase E1 component subunit alpha: QWY16_08675; 2-oxoisovalerate dehydrogenase E1 component subunit beta: QWY16_08680.
  Enzyme N6-(lipoyl)lysine + 2-Methyl-1-hydroxybutyl-ThPP => [Dihydrolipoyllysine-residue (2-methylpropanoyl)transferase] S-(2-methylbutanoyl)dihydrolipoyllysine + Thiamin diphosphate. 2-Methyl-1-hydroxybutyl-ThPP + Enzyme N6-(lipoyl)lysine <=> [Dihydrolipoyllysine-residue (2-methylpropanoyl)transferase] S-(2-methylbutanoyl)dihydrolipoyllysine + Thiamin diphosphate (R07604, EC 1.2.4.4). Catalysed by 2-oxoisovalerate dehydrogenase E1 component subunit alpha: QWY16_08675; 2-oxoisovalerate dehydrogenase E1 component subunit beta: QWY16_08680.
  [Dihydrolipoyllysine-residue (2-methylpropanoyl)transferase] S-(2-methylbutanoyl)dihydrolipoyllysine => (S)-2-Methylbutanoyl-CoA + Enzyme N6-(dihydrolipoyl)lysine. (S)-2-Methylbutanoyl-CoA + Enzyme N6-(dihydrolipoyl)lysine <=> CoA + [Dihydrolipoyllysine-residue (2-methylpropanoyl)transferase] S-(2-methylbutanoyl)dihydrolipoyllysine (R03174, EC 2.3.1.168). Catalysed by 2-oxoisovalerate dehydrogenase E2 component (dihydrolipoyl transacylase): QWY16_08685.
  (S)-2-Methylbutanoyl-CoA => 2-Methylbut-2-enoyl-CoA. (S)-2-Methylbutanoyl-CoA + Acceptor <=> 2-Methylbut-2-enoyl-CoA + Reduced acceptor (R03172, EC 1.3.8.1, 1.3.8.7). Catalysed by butyryl-CoA dehydrogenase: QWY16_15560; acyl-CoA dehydrogenase: QWY16_02375, QWY16_05700, QWY16_16455.
  2-Methylacetoacetyl-CoA => Propanoyl-CoA + Acetyl-CoA. Propanoyl-CoA + Acetyl-CoA <=> CoA + 2-Methylacetoacetyl-CoA (R00927, EC 2.3.1.16). Catalysed by acetyl-CoA acyltransferase: QWY16_02365, QWY16_06235.
  Acetyl-CoA <=> Acetoacetyl-CoA. 2 Acetyl-CoA <=> CoA + Acetoacetyl-CoA (R00238, EC 2.3.1.16, 2.3.1.9). Catalysed by acetyl-CoA C-acetyltransferase: QWY16_12400, QWY16_15575, QWY16_18360; acetyl-CoA acyltransferase: QWY16_02365, QWY16_06235.
  [Dihydrolipoyllysine-residue (2-methylpropanoyl)transferase] S-(2-methylpropanoyl)dihydrolipoyllysine => 2-Methylpropanoyl-CoA + Enzyme N6-(dihydrolipoyl)lysine. 2-Methylpropanoyl-CoA + Enzyme N6-(dihydrolipoyl)lysine <=> CoA + [Dihydrolipoyllysine-residue (2-methylpropanoyl)transferase] S-(2-methylpropanoyl)dihydrolipoyllysine (R02662, EC 2.3.1.168). Catalysed by 2-oxoisovalerate dehydrogenase E2 component (dihydrolipoyl transacylase): QWY16_08685.
  2-Methylpropanoyl-CoA => 2-Methylprop-2-enoyl-CoA. 2-Methylpropanoyl-CoA + Acceptor <=> 2-Methylprop-2-enoyl-CoA + Reduced acceptor (R02661, EC 1.3.8.1, 1.3.8.7). Catalysed by butyryl-CoA dehydrogenase: QWY16_15560; acyl-CoA dehydrogenase: QWY16_02375, QWY16_05700, QWY16_16455.
  (S)-3-Hydroxyisobutyrate <=> (S)-Methylmalonate semialdehyde. (S)-3-Hydroxyisobutyrate + NAD+ <=> (S)-Methylmalonate semialdehyde + NADH + H+ (R05066, EC 1.1.1.31). Catalysed by 3-hydroxyisobutyrate dehydrogenase: QWY16_04025.
  (S)-Methylmalonate semialdehyde => Methylmalonate. (S)-Methylmalonate semialdehyde + NAD+ + H2O <=> Methylmalonate + NADH + H+ (R03869, EC 1.2.1.3). Catalysed by aldehyde dehydrogenase (NAD+): QWY16_13645.
  Acetoacetate <=> Acetoacetyl-CoA. Succinyl-CoA + Acetoacetate <=> Succinate + Acetoacetyl-CoA (R00410, EC 2.8.3.5). Catalysed by 3-oxoacid CoA-transferase subunit A: QWY16_06800, QWY16_18345; 3-oxoacid CoA-transferase subunit B: QWY16_06805, QWY16_18350.
  L-Valine <=> 3-Methyl-2-oxobutanoic acid. L-Valine + 2-Oxoglutarate <=> 3-Methyl-2-oxobutanoic acid + L-Glutamate (R01214, EC 2.6.1.42). Catalysed by branched-chain amino acid aminotransferase: ilvE, QWY16_18735.
  L-Valine <=> 3-Methyl-2-oxobutanoic acid. L-Valine + H2O + NAD+ <=> 3-Methyl-2-oxobutanoic acid + Ammonia + NADH + H+ (R01434, EC 1.4.1.9). Catalysed by leucine dehydrogenase: QWY16_08660.
  2-Methyl-3-oxopropanoate => Propanoyl-CoA. 2-Methyl-3-oxopropanoate + CoA + NAD+ <=> Propanoyl-CoA + CO2 + NADH + H+ (R00922, EC 1.2.1.27). Catalysed by malonate-semialdehyde dehydrogenase (acetylating) / methylmalonate-semialdehyde dehydrogenase: QWY16_04350.
  L-Isoleucine <=> (S)-3-Methyl-2-oxopentanoic acid. L-Isoleucine + 2-Oxoglutarate <=> (S)-3-Methyl-2-oxopentanoic acid + L-Glutamate (R02199, EC 2.6.1.42). Catalysed by branched-chain amino acid aminotransferase: ilvE, QWY16_18735.
